Arginine biosynthesis in Nanoarchaeum equitans Kin4-M

Genome GCA_000008085.1 (Other_Archaea); 1 of 12 orthologous groups present.

- ArgE, Acetylornithine deacetylase (COG0624; EC 3.5.1.16): NEQ511 (AAR39352.1, 372 aa)
Not found in this genome: ArgA (COG1246), ArgJ (COG1364), ArgB (COG0548), ArgC (COG0002), ArgD (COG0160), ArgD (COG4992), CarA (COG0505), CarB (COG0458), ArgF (COG0078), ArgG (COG0137), ArgH (COG0165)
